Organism: Chitinophaga ginsengisoli. Proteins placed by automatic annotation (unreviewed entries).

Sub-pathway: L-cysteine from L-serine
Step 2 of 2: cysteine synthase (EC 2.5.1.47). Genes: CLV42_105114 (A0A2P8G9V2)
  O-acetyl-L-serine + hydrogen sulfide = L-cysteine + acetate [RHEA:14829]

Pathway: L-cysteine biosynthesis (amino-acid biosynthesis) in Chitinophaga ginsengisoli.
